Steroid degradation - Geosporobacter ferrireducens
KEGG pathway gfe00984
Organism: Geosporobacter ferrireducens (Prokaryotes > Bacteria > Clostridia > Geosporobacter)
Projected from a reference pathway through KEGG orthologs, so not all of it need apply to this organism.
Class: Metabolism > Xenobiotics biodegradation and metabolism

Reactions
- 3-[(3aS,4S,5R,7aS)-5-Hydroxy-7a-methyl-1-oxooctahydro-1H-inden-4-yl]-3-oxopropanoyl-CoA => Acetyl-CoA + (3aS,4S,5R,7aS)-5-Hydroxy-7a-methyl-1-oxooctahydro-1H-indene-4-carboxyl-CoA. 3-[(3aS,4S,5R,7aS)-5-Hydroxy-7a-methyl-1-oxooctahydro-1H-inden-4-yl]-3-oxopropanoyl-CoA + CoA <=> (3aS,4S,5R,7aS)-5-Hydroxy-7a-methyl-1-oxooctahydro-1H-indene-4-carboxyl-CoA + Acetyl-CoA (R13479, EC 2.3.1.16). Catalysed by acetyl-CoA acyltransferase: Gferi_18175.
- 9-Carboxy-6-methyl-3,7-dioxononanoyl-CoA => Acetyl-CoA + 7-Carboxy-4-methyl-5-oxoheptanoyl-CoA. 9-Carboxy-6-methyl-3,7-dioxononanoyl-CoA + CoA <=> 7-Carboxy-4-methyl-5-oxoheptanoyl-CoA + Acetyl-CoA (R13483, EC 2.3.1.16). Catalysed by acetyl-CoA acyltransferase: Gferi_18175.
- 3,24-Dioxocholest-4-en-26-oyl-CoA => Propanoyl-CoA + 3-Oxochol-4-en-24-oyl-CoA. 3,24-Dioxocholest-4-en-26-oyl-CoA + CoA <=> 3-Oxochol-4-en-24-oyl-CoA + Propanoyl-CoA (R13467, EC 2.3.1.16). Catalysed by acetyl-CoA acyltransferase: Gferi_18175.
- 3,22-Dioxochol-4-en-24-oyl-CoA => Acetyl-CoA + 3-Oxopregnene-20-carboxyl-CoA. 3,22-Dioxochol-4-en-24-oyl-CoA + CoA <=> 3-Oxopregnene-20-carboxyl-CoA + Acetyl-CoA (R13471, EC 2.3.1.16). Catalysed by acetyl-CoA acyltransferase: Gferi_18175.
